Protein biosynthesis > aminoacyl-tRNA synthetase activities > methionine-tRNA ligase
Chenopodium quinoa, MapMan bin assignment (PLAZA 5.0)

Identifier: 17.2.14
Parent bin: Protein biosynthesis > aminoacyl-tRNA synthetase activities

Genes assigned to this bin (8):
AUR62024937, AUR62029185, AUR62034373, LOC110698990, LOC110704453, LOC110711477, LOC110715009, LOC110735761
